RNA degradation - Pelodictyon phaeoclathratiforme
KEGG pathway pph03018
Organism: Pelodictyon phaeoclathratiforme (Prokaryotes > Bacteria > Chlorobiota > Pelodictyon)
The steps and any description are KEGG's general ones. This genome's genes are matched to them by orthology.
Class: Genetic Information Processing > Folding, sorting and degradation

The correct processing, quality control and turnover of cellular RNA molecules are critical to many aspects in the expression of genetic information. In eukaryotes, two major pathways of mRNA decay exist and both pathways are initiated by poly(A) shortening of the mRNA. In the 5' to 3' pathway, this is followed by decapping which then permits the 5' to 3' exonucleolytic degradation of transcripts. In the 3' to 5' pathway, the exosome, a large multisubunit complex, plays a key role. The exosome exists in archaeal cells, too. In bacteria, endoribonuclease E, a key enzyme involved in RNA decay and processing, organizes a protein complex called degradosome. RNase E or R interacts with the phosphate-dependent exoribonuclease polynucleotide phosphorylase, DEAD-box helicases, and additional factors in the RNA-degrading complex.

[Genes]
- Ppha_2689: Phosphopyruvate hydratase [K01689; EC 4.2.1.11]
- Ppha_0666: Polyribonucleotide nucleotidyltransferase [K00962; EC 2.7.7.8]
- Ppha_2108: DEAD/DEAH box helicase domain protein [K11927; EC 5.6.2.7]
- Ppha_1911: ribonuclease R [K12573; EC 3.1.13.1]
- Ppha_0924: DEAD/DEAH box helicase domain protein [K05592; EC 5.6.2.7]
- Ppha_0514: ATP-dependent DNA helicase RecQ [K03654; EC 5.6.2.4]
- Ppha_1436: DEAD/DEAH box helicase domain protein [K03654; EC 5.6.2.4]
- Ppha_0427: transcription termination factor Rho [K03628]
- Ppha_2088: RNA binding metal dependent phosphohydrolase [K18682; EC 3.1.-.-]
- Ppha_0717: phosphofructokinase [K00850; EC 2.7.1.11]
- Ppha_1461: 6-phosphofructokinase [K00850; EC 2.7.1.11]
- Ppha_2156: chaperone protein DnaK [K04043]
- Ppha_0834: chaperonin GroEL [K04077; EC 5.6.1.7]
- Ppha_1358: Polyphosphate kinase [K00937; EC 2.7.4.1]
- Ppha_1213: polynucleotide adenylyltransferase/metal dependent phosphohydrolase [K00974; EC 2.7.7.72, 3.1.3.-, 3.1.4.-]
